Acetyl-CoA biosynthesis in Streptococcus infantis ATCC 700779

Class: Metabolic intermediate biosynthesis. Proteins placed by automatic annotation (unreviewed entries).

Sub-pathway: acetyl-CoA from acetate
Step 1 of 2: acetate kinase (EC 2.7.2.1). Genes: ackA (HMPREF9423_0312, E8JYE6)
  acetate + ATP = acetyl phosphate + ADP [RHEA:11352]
